Carbohydrate-active enzymes of one genome, by CAZy family (locus or protein name [GenBank protein]).
Glycoside Hydrolases (GH) in 54 proteins; GlycosylTransferases (GT) in 72 proteins; Polysaccharide Lyases (PL) in 1 proteins; Carbohydrate Esterases (CE) in 5 proteins; Carbohydrate-Binding Modules (CBM) in 10 proteins

GH1
  FKV68_18260 [QLL63246.1]
GH2
  FKV68_25265 [QLL64716.1]
  FKV68_11020 [QLL61949.1]
GH3
  FKV68_08180 (NagZ) [QLL61431.1]
GH4
  FKV68_25320 [QLL64727.1]
  FKV68_25295 [QLL64722.1]
  FKV68_27600 [QLL65126.1]
GH13
  FKV68_32255 (TreS) [QLL65942.1]
  FKV68_15425 [QLL62734.1]
  FKV68_31370 [QLL65780.1]
  FKV68_03850 [QLL60640.1]
GH16
  FKV68_29745 [QLL65509.1]
  FKV68_29900 [QLL65534.1]
  FKV68_21305 [QLL64011.1]
GH19
  FKV68_30300 (fragment) [QLL66275.1]
GH20
  FKV68_27965 [QLL65196.1]
GH23
  FKV68_22780 (fragment) [QLL64275.1]
  FKV68_14345 [QLL62533.1]
  FKV68_09975 [QLL61752.1]
  FKV68_14370 [QLL62538.1]
  FKV68_05775 [QLL60996.1]
GH25
  FKV68_14390 [QLL62542.1]
  FKV68_30285 [QLL65603.1]
  FKV68_04725 [QLL63703.1]
GH26
  FKV68_32070 [QLL65906.1]
GH32
  FKV68_23055 [QLL64320.1]
GH33
  FKV68_31445 [QLL66288.1]
GH43+CBM91
  FKV68_10980 [QLL61941.1]
GH51
  FKV68_32595 [QLL66002.1]
GH63
  FKV68_17915 [QLL63183.1]
GH102
  FKV68_00045 [QLL59945.1]
GH103
  FKV68_01420 [QLL60193.1]
  FKV68_14395 [QLL63816.1]
  FKV68_20410 [QLL63635.1]
  FKV68_17835 [QLL63169.1]
GH127
  FKV68_30250 [QLL65596.1]
GH144
  FKV68_21640 [QLL64063.1]
  FKV68_13120 [QLL62308.1]
  FKV68_14825 [QLL62622.1]
GH148
  FKV68_00865 [QLL60088.1]
GH154
  FKV68_27355 [QLL65082.1]
GH172
  FKV68_26695 [QLL64968.1]
GHnc
  FKV68_03740 [QLL63697.1]
  FKV68_14935 [QLL62640.1]
  FKV68_11765 [QLL62084.1]
GHnc+GH13
  FKV68_32260 [QLL66301.1]
GT1
  FKV68_32285 [QLL65946.1]
  FKV68_32295 [QLL65948.1]
GT2
  FKV68_12900 [QLL62273.1]
  FKV68_29920 [QLL65538.1]
  FKV68_09930 [QLL61743.1]
  FKV68_25070 [QLL64681.1]
  FKV68_01840 [QLL60268.1]
  FKV68_28275 [QLL65255.1]
  FKV68_00860 [QLL60087.1]
  FKV68_29910 [QLL65536.1]
  FKV68_31570 [QLL65816.1]
  FKV68_32005 [QLL65893.1]
  FKV68_15565 [QLL63826.1]
  FKV68_31550 [QLL65812.1]
  FKV68_28270 [QLL65254.1]
  FKV68_31605 [QLL65820.1]
  FKV68_29875 [QLL65532.1]
  FKV68_32060 [QLL65904.1]
  FKV68_29585 [QLL65480.1]
  FKV68_03815 [QLL60633.1]
  FKV68_29915 [QLL65537.1]
  FKV68_05695 [QLL60981.1]
  FKV68_12955 [QLL63794.1]
  FKV68_32465 [QLL66304.1]
  FKV68_24390 (NodC) [QLL64546.1]
GT2+GT4
  FKV68_29550 [QLL65474.1]
GT4
  FKV68_32355 [QLL65960.1]
  FKV68_00845 [QLL60084.1]
  FKV68_09920 [QLL61741.1]
  FKV68_26375 [QLL64914.1]
  FKV68_32410 [QLL65970.1]
  FKV68_29560 [QLL65476.1]
  FKV68_00850 [QLL60085.1]
  FKV68_32500 [QLL66306.1]
  FKV68_32290 [QLL65947.1]
  FKV68_31545 [QLL65811.1]
  FKV68_06610 [QLL61147.1]
  FKV68_29595 [QLL66260.1]
  FKV68_09925 [QLL61742.1]
  FKV68_31610 [QLL65821.1]
  FKV68_26380 [QLL64915.1]
  FKV68_32495 [QLL66305.1]
  FKV68_32430 [QLL65974.1]
  FKV68_29610 [QLL65484.1]
  FKV68_09915 [QLL61740.1]
  FKV68_26805 [QLL66220.1]
  FKV68_06595 [QLL63727.1]
GT5
  FKV68_18005 (GlgA) [QLL63200.1]
  FKV68_26610 (GlgA) [QLL64957.1]
GT8
  FKV68_17490 [QLL63109.1]
GT19
  FKV68_08085 [QLL61416.1]
GT21
  FKV68_03445 [QLL60562.1]
GT26
  FKV68_31595 [QLL66292.1]
GT28
  FKV68_14280 (MurG) [QLL62521.1]
GT30
  FKV68_04400 [QLL60745.1]
GT35
  FKV68_17990 [QLL63855.1]
GT41
  FKV68_03695 [QLL60610.1]
GT51
  FKV68_25590 [QLL64777.1]
  FKV68_31270 (PbpC) [QLL65761.1]
  FKV68_07145 [QLL61241.1]
  FKV68_01140 [QLL60140.1]
  FKV68_05540 [QLL60952.1]
  FKV68_20160 (MtgA) [QLL63589.1]
GT83
  FKV68_05690 [QLL60980.1]
GT84+GH189+GH94
  FKV68_20250 [QLL63605.1]
GT107
  FKV68_30640 [QLL65656.1]
  FKV68_27885 [QLL65181.1]
  FKV68_30720 [QLL65671.1]
GT119
  FKV68_14285 (FtsW) [QLL62522.1]
GTnc
  FKV68_04560 [QLL60774.1]
  FKV68_29905 [QLL65535.1]
PL1
  FKV68_32405 [QLL65969.1]
CE4
  FKV68_24395 (NodB) [QLL64547.1]
  FKV68_31410 (PuuE) [QLL65787.1]
  FKV68_15555 (PuuE) [QLL62759.1]
CE9
  FKV68_01255 (NagA) [QLL60163.1]
CE11
  FKV68_14240 [QLL62514.1]
CBM48+GH13
  FKV68_32250 (GlgB) [QLL65941.1]
  FKV68_27220 (TreZ) [QLL65058.1]
  FKV68_18015 (GlgX) [QLL63202.1]
  FKV68_27225 (GlgX) [QLL65059.1]
  FKV68_17995 (GlgB) [QLL63198.1]
CBM50
  FKV68_06035 [QLL61041.1]
  FKV68_00240 (LysM) [QLL59981.1]
  FKV68_17805 [QLL63164.1]
CBM50+CBM50
  FKV68_08235 [QLL61440.1]

Name of this entry: Sinorhizobium mexicanum ITTG R7.